# Secondary metabolism > terpenoids > carotenoid biosynthesis > xanthophylls > carotenoid hydroxylase activities > carotenoid beta-ring hydroxylase (LUT5)

Organism: Avicennia marina
Source: MapMan bin assignment (PLAZA 5.0)

Genes assigned to this bin (1):
- MSTRG.9229

Identifier: 9.1.6.2.1.2
Parent bin: Secondary metabolism > terpenoids > carotenoid biosynthesis > xanthophylls > carotenoid hydroxylase activities
